Pathway: Phosphotransferase system (PTS) - Streptomyces seoulensis
KEGG pathway sseo02060
Organism: Streptomyces seoulensis (Prokaryotes > Bacteria > Actinomycetota > Streptomyces)
Genes are placed on KEGG's reference pathway by orthology. The organism may not use every step.
Class: Environmental Information Processing > Membrane transport

Interactions and regulation (reference wiring, genes placed by orthology):
  Key: -> activation, -| inhibition, => induced expression, =| repressed expression, --- binding, -+- dissociation, ..> indirect effect, -/- lost interaction, ... state change.
  ptsP -> D0Z67_22255 [ptsH] (phosphorylation)
  D0Z67_22255 [ptsH] -> D0Z67_03850 [crr]; D0Z67_10685 [nagE]; D0Z67_12890 [scrA] (phosphorylation)
  D0Z67_03850 [crr] is linked to D-Glucose 6-phosphate (relation type not given)
  D0Z67_10685 [nagE] is linked to N-Acetyl-D-glucosamine 6-phosphate (relation type not given)
  D0Z67_03850 [crr] is linked to Maltose 6'-phosphate/D-Glucose 6-phosphate (relation type not given)
  D0Z67_12890 [scrA] is linked to Sucrose 6-phosphate (relation type not given)
  D0Z67_03850 [crr] is linked to Arbutin 6-phosphate/Salicin 6-phosphate/6-Phospho-beta-D-glucosyl-(1,4)-D-glucose (relation type not given)
  D0Z67_03850 [crr] is linked to N-Acetylmuramic acid 6-phosphate (relation type not given)
  D0Z67_03850 [crr] is linked to alpha,alpha'-Trehalose 6-phosphate (relation type not given)
  D0Z67_22255 [ptsH] -> D0Z67_12080 [fruA] (phosphorylation)
  D-Glucose is linked to D0Z67_03850 [crr] (relation type not given)
  pfkB is linked to beta-D-Fructose 1,6-bisphosphate (relation type not given)
  N-Acetyl-D-glucosamine is linked to D0Z67_10685 [nagE] (relation type not given)
  Maltose/D-Glucose is linked to D0Z67_03850 [crr] (relation type not given)
  Sucrose is linked to D0Z67_12890 [scrA] (relation type not given)
  Arbutin/Salicin/Cellobiose is linked to D0Z67_03850 [crr] (relation type not given)
  alpha,alpha-Trehalose is linked to D0Z67_03850 [crr] (relation type not given)
  N-Acetylmuramate is linked to D0Z67_03850 [crr] (relation type not given)

Genes:
  ptsP (D0Z67_03855): phosphoenolpyruvate--protein phosphotransferase [K08483; EC 2.7.3.9]
  D0Z67_22255: HPr family phosphocarrier protein [K02784]
  D0Z67_03850: PTS glucose transporter subunit IIA [K02777; EC 2.7.1.-]
  D0Z67_10685: PTS sugar transporter subunit IIA [K02804; EC 2.7.1.193]
  D0Z67_12890: PTS sugar transporter subunit IIC [K02810; EC 2.7.1.211]
  D0Z67_12080: PTS lactose transporter subunit IIC [K02770; EC 2.7.1.202]
  pfkB (D0Z67_12085): 1-phosphofructokinase [K00882; EC 2.7.1.56]
